# Phosphotransferase system (PTS) - Clostridium fermenticellae
KEGG pathway cfer02060
Organism: Clostridium fermenticellae (Prokaryotes > Bacteria > Clostridia > Clostridium)
Derived from the reference map by orthology, which does not show that the pathway is active here.
Class: Environmental Information Processing > Membrane transport

Genes:
  D4Z93_05985: HPr family phosphocarrier protein [K02784]
